A KEGG organism pathway
Organism: Luteibacter anthropi (Prokaryotes > Bacteria > other Gammaproteobacteria > Luteibacter)
Projected from a reference pathway through KEGG orthologs, so not all of it need apply to this organism.

Reaction sequence 1:
1) Pyruvate + Thiamin diphosphate => 2-(alpha-Hydroxyethyl)thiamine diphosphate. Pyruvate + Thiamin diphosphate <=> 2-(alpha-Hydroxyethyl)thiamine diphosphate + CO2 (R00014, EC 1.2.4.1). Catalysed by pyruvate dehydrogenase E1 component: aceE (KR767_09175), aceE (KR767_16740).
2) 2-(alpha-Hydroxyethyl)thiamine diphosphate + Enzyme N6-(lipoyl)lysine <=> [Dihydrolipoyllysine-residue acetyltransferase] S-acetyldihydrolipoyllysine + Thiamin diphosphate (R03270, EC 1.2.4.1). Catalysed by pyruvate dehydrogenase E1 component: aceE.
3) [Dihydrolipoyllysine-residue acetyltransferase] S-acetyldihydrolipoyllysine <=> Acetyl-CoA + Enzyme N6-(dihydrolipoyl)lysine. Acetyl-CoA + Enzyme N6-(dihydrolipoyl)lysine <=> CoA + [Dihydrolipoyllysine-residue acetyltransferase] S-acetyldihydrolipoyllysine (R02569, EC 2.3.1.12). Catalysed by pyruvate dehydrogenase E2 component (dihydrolipoyllysine-residue acetyltransferase): aceF (KR767_03820), KR767_16735.
  Alternative to steps 1-3: Pyruvate => Acetyl-CoA. Pyruvate + CoA + NAD+ <=> Acetyl-CoA + CO2 + NADH + H+ (R00209, EC 1.2.1.104). Catalysed by pyruvate dehydrogenase E1 component: aceE; dihydrolipoyl dehydrogenase: lpdA (KR767_03815), lpdA (KR767_20825); pyruvate dehydrogenase E2 component (dihydrolipoyllysine-residue acetyltransferase): aceF, KR767_16735.
4) Enzyme N6-(dihydrolipoyl)lysine <=> Enzyme N6-(lipoyl)lysine. Enzyme N6-(dihydrolipoyl)lysine + NAD+ <=> Enzyme N6-(lipoyl)lysine + NADH + H+ (R07618, EC 1.8.1.4). Catalysed by dihydrolipoyl dehydrogenase: lpdA.

Reaction sequence 2:
1) Phosphoenolpyruvate + CO2 => Oxaloacetate. Orthophosphate + Oxaloacetate <=> H2O + Phosphoenolpyruvate + CO2 (R00345, EC 4.1.1.31). Catalysed by phosphoenolpyruvate carboxylase: ppc (KR767_10265).
2) Oxaloacetate <=> (S)-Malate. (S)-Malate + NAD+ <=> Oxaloacetate + NADH + H+ (R00342, EC 1.1.1.37). Catalysed by malate dehydrogenase: KR767_14820.

Further reactions:
  (S)-Malate <=> Pyruvate + CO2. (S)-Malate + NADP+ <=> Pyruvate + CO2 + NADPH + H+ (R00216, EC 1.1.1.40). Catalysed by malate dehydrogenase (oxaloacetate-decarboxylating)(NADP+): KR767_09170.
  Acetyl phosphate <=> Acetate. ATP + Acetate <=> ADP + Acetyl phosphate (R00315, EC 2.7.2.1). Catalysed by acetate kinase: KR767_15285.
  Pyruvate <=> Phosphoenolpyruvate. ATP + Pyruvate + H2O <=> AMP + Phosphoenolpyruvate + Orthophosphate (R00199, EC 2.7.9.2). Catalysed by pyruvate, water dikinase: ppsA (KR767_19945).
  Phosphoenolpyruvate => Pyruvate. ATP + Pyruvate <=> ADP + Phosphoenolpyruvate (R00200, EC 2.7.1.40). Catalysed by pyruvate kinase: pyk (KR767_03040).
  Acetyl phosphate => Acetate. Acetyl phosphate + H2O <=> Acetate + Orthophosphate (R00317, EC 3.6.1.7). Catalysed by acylphosphatase: KR767_01730.
  Acetate <=> Acetyl adenylate. ATP + Acetate <=> Diphosphate + Acetyl adenylate (R00316, EC 6.2.1.1). Catalysed by acetyl-CoA synthetase: acs (KR767_06725).
  Acetyl adenylate <=> Acetyl-CoA. Acetyl adenylate + CoA <=> AMP + Acetyl-CoA (R00236, EC 6.2.1.1). Catalysed by acetyl-CoA synthetase: acs.
  Acetyl-CoA => Acetoacetyl-CoA. 2 Acetyl-CoA <=> CoA + Acetoacetyl-CoA (R00238, EC 2.3.1.9). Catalysed by acetyl-CoA C-acetyltransferase: KR767_05930, KR767_20690.
  Acetyl-CoA => (S)-Malate. (S)-Malate + CoA <=> Acetyl-CoA + H2O + Glyoxylate (R00472, EC 2.3.3.9). Catalysed by malate synthase: aceB (KR767_08315).
  Pyruvate => Acetate. Pyruvate + Ubiquinone + H2O <=> Acetate + Ubiquinol + CO2 (R03145, EC 1.2.5.1). Catalysed by pyruvate dehydrogenase (quinone): poxB (KR767_09950).
  Acetate <=> Acetyl-CoA. Succinyl-CoA + Acetate <=> Acetyl-CoA + Succinate (R10343, EC 2.8.3.18). Catalysed by succinyl-CoA:acetate CoA-transferase: KR767_01980.
  Acetyl-CoA => Malonyl-CoA. ATP + Acetyl-CoA + HCO3- <=> ADP + Orthophosphate + Malonyl-CoA (R00742, EC 6.4.1.2). Catalysed by acetyl-CoA carboxylase, biotin carboxylase subunit: accC (KR767_09720); acetyl-CoA carboxylase carboxyl transferase subunit alpha: KR767_01860; acetyl-CoA carboxylase carboxyl transferase subunit beta: accD (KR767_20365); acetyl-CoA carboxylase biotin carboxyl carrier protein: accB (KR767_09725).
  Acetyl-CoA => alpha-Isopropylmalate. alpha-Isopropylmalate + CoA <=> Acetyl-CoA + 3-Methyl-2-oxobutanoic acid + H2O (R01213, EC 2.3.3.13). Catalysed by 2-isopropylmalate synthase: KR767_05520.
  Phosphoenolpyruvate => Pyruvate. Nucleoside triphosphate + Pyruvate <=> NDP + Phosphoenolpyruvate (R02320, EC 2.7.1.40). Catalysed by pyruvate kinase: pyk.
  Oxaloacetate <=> Phosphoenolpyruvate. GTP + Oxaloacetate <=> GDP + Phosphoenolpyruvate + CO2 (R00431, EC 4.1.1.32). Catalysed by phosphoenolpyruvate carboxykinase (GTP): KR767_02735.
  Oxaloacetate <=> Phosphoenolpyruvate. ITP + Oxaloacetate <=> IDP + Phosphoenolpyruvate + CO2 (R00726, EC 4.1.1.32). Catalysed by phosphoenolpyruvate carboxykinase (GTP): KR767_02735.
  (S)-Malate <=> Fumarate. (S)-Malate <=> Fumarate + H2O (R01082, EC 4.2.1.2). Catalysed by fumarate hydratase, class I: KR767_15280; fumarate hydratase, class II: KR767_20390.
  Ethanol <=> Acetaldehyde. Ethanol + NADP+ <=> Acetaldehyde + NADPH + H+ (R00746, EC 1.1.1.2). Catalysed by alcohol dehydrogenase (NADP+): KR767_06855.
  Acetaldehyde <=> Acetate. Acetaldehyde + NAD+ + H2O <=> Acetate + NADH + H+ (R00710, EC 1.2.1.3). Catalysed by aldehyde dehydrogenase (NAD+): KR767_20620.
  Ethanol <=> Acetaldehyde. Ethanol + NAD+ <=> Acetaldehyde + NADH + H+ (R00754, EC 1.1.1.1). Catalysed by S-(hydroxymethyl)glutathione dehydrogenase / alcohol dehydrogenase: KR767_20080.
  (R)-S-Lactoylglutathione => (R)-Lactate. (R)-S-Lactoylglutathione + H2O <=> Glutathione + (R)-Lactate (R01736, EC 3.1.2.6). Catalysed by hydroxyacylglutathione hydrolase: gloB (KR767_00100).
  (R)-S-Lactoylglutathione <=> Methylglyoxal. (R)-S-Lactoylglutathione <=> Glutathione + Methylglyoxal (R02530, EC 4.4.1.5). Catalysed by lactoylglutathione lyase: gloA (KR767_11990).

Other genes on the map:
  KR767_15115: D-glycerate dehydrogenase [K00090; EC 1.1.1.79, 1.1.1.81, 1.1.1.215]

This pathway is Pyruvate metabolism - Luteibacter anthropi.
KEGG pathway lanh00620
Class: Metabolism > Carbohydrate metabolism

Modules complete in this genome:
  CAM (Crassulacean acid metabolism), dark (M00168)
  Pyruvate oxidation, pyruvate => acetyl-CoA (M00307)
